Fatty acid beta-oxidation in Marinobacter halophilus

Class: Lipid metabolism. Proteins placed by automatic annotation (unreviewed entries).

Member: long-chain-acyl-CoA dehydrogenase (EC 1.3.8.8); medium-chain acyl-CoA dehydrogenase (EC 1.3.8.7). Genes: fadE (C7H08_09235, A0A2T1KFC9), C7H08_03545 (A0A2T1KHF5)
  a long-chain 2,3-saturated fatty acyl-CoA + oxidized [electron-transfer flavoprotein] + H(+) = a long-chain (2E)-enoyl-CoA + reduced [electron-transfer flavoprotein] [RHEA:17721]
  a medium-chain 2,3-saturated fatty acyl-CoA + oxidized [electron-transfer flavoprotein] + H(+) = a medium-chain (2E)-enoyl-CoA + reduced [electron-transfer flavoprotein] [RHEA:14477]
Member: acetyl-CoA C-acyltransferase (EC 2.3.1.16). Genes: fadA (C7H08_04990, A0A2T1KH10)
  an acyl-CoA + acetyl-CoA = a 3-oxoacyl-CoA + CoA [RHEA:21564]
Member: 3-hydroxyacyl-CoA dehydrogenase (EC 1.1.1.35). Genes: C7H08_12305 (A0A2T1KC07), C7H08_04985 (A0A2T1KH94)
  a (3S)-3-hydroxyacyl-CoA + NAD(+) = a 3-oxoacyl-CoA + NADH + H(+) [RHEA:22432]
Other members. Genes: C7H08_13775 (A0A2T1KBJ2)
